Pathway: Peptidoglycan biosynthesis - Lancefieldella parvula
KEGG pathway apv00550
Organism: Lancefieldella parvula (Prokaryotes > Bacteria > Actinomycetota > Lancefieldella)
Derived from the reference map by orthology, which does not show that the pathway is active here.
Class: Metabolism > Glycan biosynthesis and metabolism

Peptidoglycan is a macromolecule made of long aminosugar strands cross-linked by short peptides. It forms the cell wall in bacteria surrounding the cytoplasmic membrane. The glycan strands are typically comprised of repeating N-acetylglucosamine (GlcNAc) and N-acetylmuramic acid (MurNAc) disaccharides. Each MurNAc is linked to a peptide of three to five amino acid residues. Disaccharide subunits are first assembled on the cytoplasmic side of the bacterial membrane on a polyisoprenoid anchor (lipid I and II). Polymerization of disaccharide subunits by transglycosylases and cross-linking of glycan strands by transpeptidases occur on the other side of the membrane. Bacterial cell wall biosynthesis inhibitors form a major class of antibiotics.

Reactions:
* UDP-N-acetyl-alpha-D-glucosamine => UDP-N-acetyl-3-(1-carboxyvinyl)-D-glucosamine. Phosphoenolpyruvate + UDP-N-acetyl-alpha-D-glucosamine <=> UDP-N-acetyl-3-(1-carboxyvinyl)-D-glucosamine + Orthophosphate (R00660, EC 2.5.1.7). Catalysed by UDP-N-acetylglucosamine 1-carboxyvinyltransferase: Apar_1296.
* UDP-N-acetyl-3-(1-carboxyvinyl)-D-glucosamine => UDP-N-acetylmuramate. UDP-N-acetylmuramate + NAD+ <=> UDP-N-acetyl-3-(1-carboxyvinyl)-D-glucosamine + NADH + H+ (R03191, EC 1.3.1.98). Catalysed by UDP-N-acetylmuramate dehydrogenase: Apar_0355, Apar_0487.
* UDP-N-acetylmuramate => UDP-N-acetylmuramoyl-L-alanine. ATP + UDP-N-acetylmuramate + L-Alanine <=> ADP + Orthophosphate + UDP-N-acetylmuramoyl-L-alanine (R03193, EC 6.3.2.8). Catalysed by UDP-N-acetylmuramate--alanine ligase: Apar_0486.
* UDP-N-acetylmuramoyl-L-alanine => UDP-N-acetylmuramoyl-L-alanyl-D-glutamate. ATP + UDP-N-acetylmuramoyl-L-alanine + D-Glutamate <=> ADP + Orthophosphate + UDP-N-acetylmuramoyl-L-alanyl-D-glutamate (R02783, EC 6.3.2.9). Catalysed by UDP-N-acetylmuramoylalanine--D-glutamate ligase: Apar_0483.
* UDP-N-acetylmuramoyl-L-alanyl-gamma-D-glutamyl-L-lysine + D-Alanyl-D-alanine => UDPMurNAc(oyl-L-Ala-D-gamma-Glu-L-Lys-D-Ala-D-Ala). ATP + UDP-N-acetylmuramoyl-L-alanyl-gamma-D-glutamyl-L-lysine + D-Alanyl-D-alanine <=> ADP + Orthophosphate + UDPMurNAc(oyl-L-Ala-D-gamma-Glu-L-Lys-D-Ala-D-Ala) (R04573, EC 6.3.2.10). Catalysed by UDP-N-acetylmuramoyl-tripeptide--D-alanyl-D-alanine ligase: Apar_0481.
* UDPMurNAc(oyl-L-Ala-D-gamma-Glu-L-Lys-D-Ala-D-Ala) + di-trans,poly-cis-Undecaprenyl phosphate => MurAc(oyl-L-Ala-D-gamma-Glu-L-Lys-D-Ala-D-Ala)-diphospho-undecaprenol. UDPMurNAc(oyl-L-Ala-D-gamma-Glu-L-Lys-D-Ala-D-Ala) + di-trans,poly-cis-Undecaprenyl phosphate <=> UMP + MurAc(oyl-L-Ala-D-gamma-Glu-L-Lys-D-Ala-D-Ala)-diphospho-undecaprenol (R05629, EC 2.7.8.13). Catalysed by phospho-N-acetylmuramoyl-pentapeptide-transferase: Apar_0482.
* MurAc(oyl-L-Ala-D-gamma-Glu-L-Lys-D-Ala-D-Ala)-diphospho-undecaprenol => Undecaprenyl-diphospho-N-acetylmuramoyl-(N-acetylglucosamine)-L-alanyl-gamma-D-glutamyl-L-lysyl-D-alanyl-D-alanine. MurAc(oyl-L-Ala-D-gamma-Glu-L-Lys-D-Ala-D-Ala)-diphospho-undecaprenol + UDP-N-acetyl-alpha-D-glucosamine <=> Undecaprenyl-diphospho-N-acetylmuramoyl-(N-acetylglucosamine)-L-alanyl-gamma-D-glutamyl-L-lysyl-D-alanyl-D-alanine + UDP (R05662, EC 2.4.1.227). Catalysed by UDP-N-acetylglucosamine--N-acetylmuramyl-(pentapeptide) pyrophosphoryl-undecaprenol N-acetylglucosamine transferase: Apar_0485.
* Undecaprenyl-diphospho-N-acetylmuramoyl-(N-acetylglucosamine)-L-alanyl-gamma-D-glutamyl-L-lysyl-D-alanyl-D-alanine => Undecaprenyl-diphospho-N-acetylmuramoyl-(N-acetylglucosamine)-L-alanyl-D-isoglutaminyl-L-lysyl-D-alanyl-D-alanine. ATP + Undecaprenyl-diphospho-N-acetylmuramoyl-(N-acetylglucosamine)-L-alanyl-gamma-D-glutamyl-L-lysyl-D-alanyl-D-alanine + Ammonia <=> ADP + Orthophosphate + Undecaprenyl-diphospho-N-acetylmuramoyl-(N-acetylglucosamine)-L-alanyl-D-isoglutaminyl-L-lysyl-D-alanyl-D-alanine (R05030, EC 6.3.5.13). Catalysed by lipid II isoglutaminyl synthase (glutamine-hydrolysing): Apar_1326; lipid II isoglutaminyl synthase (glutamine-hydrolysing): Apar_1327.
* UDP-N-acetylmuramoyl-L-alanyl-gamma-D-glutamyl-meso-2,6-diaminopimelate + D-Alanyl-D-alanine => UDP-N-acetylmuramoyl-L-alanyl-D-glutamyl-6-carboxy-L-lysyl-D-alanyl-D-alanine. ATP + UDP-N-acetylmuramoyl-L-alanyl-gamma-D-glutamyl-meso-2,6-diaminopimelate + D-Alanyl-D-alanine <=> ADP + Orthophosphate + UDP-N-acetylmuramoyl-L-alanyl-D-glutamyl-6-carboxy-L-lysyl-D-alanyl-D-alanine (R04617, EC 6.3.2.10). Catalysed by UDP-N-acetylmuramoyl-tripeptide--D-alanyl-D-alanine ligase: Apar_0481.
* UDP-N-acetylmuramoyl-L-alanyl-D-glutamyl-6-carboxy-L-lysyl-D-alanyl-D-alanine + di-trans,poly-cis-Undecaprenyl phosphate => Undecaprenyl-diphospho-N-acetylmuramoyl-L-alanyl-D-glutamyl-meso-2,6-diaminopimeloyl-D-alanyl-D-alanine. UDP-N-acetylmuramoyl-L-alanyl-D-glutamyl-6-carboxy-L-lysyl-D-alanyl-D-alanine + di-trans,poly-cis-Undecaprenyl phosphate <=> UMP + Undecaprenyl-diphospho-N-acetylmuramoyl-L-alanyl-D-glutamyl-meso-2,6-diaminopimeloyl-D-alanyl-D-alanine (R05630, EC 2.7.8.13). Catalysed by phospho-N-acetylmuramoyl-pentapeptide-transferase: Apar_0482.
* Undecaprenyl-diphospho-N-acetylmuramoyl-L-alanyl-D-glutamyl-meso-2,6-diaminopimeloyl-D-alanyl-D-alanine => Undecaprenyl-diphospho-N-acetylmuramoyl-(N-acetylglucosamine)-L-alanyl-D-glutamyl-meso-2,6-diaminopimeloyl-D-alanyl-D-alanine. Undecaprenyl-diphospho-N-acetylmuramoyl-L-alanyl-D-glutamyl-meso-2,6-diaminopimeloyl-D-alanyl-D-alanine + UDP-N-acetyl-alpha-D-glucosamine <=> Undecaprenyl-diphospho-N-acetylmuramoyl-(N-acetylglucosamine)-L-alanyl-D-glutamyl-meso-2,6-diaminopimeloyl-D-alanyl-D-alanine + UDP (R05032, EC 2.4.1.227). Catalysed by UDP-N-acetylglucosamine--N-acetylmuramyl-(pentapeptide) pyrophosphoryl-undecaprenol N-acetylglucosamine transferase: Apar_0485.
* UDP-N-acetyl-3-(1-carboxyvinyl)-D-glucosamine => UDP-N-acetylmuramate. UDP-N-acetylmuramate + NADP+ <=> UDP-N-acetyl-3-(1-carboxyvinyl)-D-glucosamine + NADPH + H+ (R03192, EC 1.3.1.98). Catalysed by UDP-N-acetylmuramate dehydrogenase: Apar_0355, Apar_0487.
* D-Alanine <=> D-Alanyl-D-alanine. ATP + 2 D-Alanine <=> ADP + Orthophosphate + D-Alanyl-D-alanine (R01150, EC 6.3.2.4). Catalysed by D-alanine-D-alanine ligase: Apar_1360, Apar_0319.
* di-trans,poly-cis-Undecaprenol => di-trans,poly-cis-Undecaprenyl phosphate. ATP + di-trans,poly-cis-Undecaprenol <=> ADP + di-trans,poly-cis-Undecaprenyl phosphate (R05626, EC 2.7.1.66). Catalysed by undecaprenol kinase: Apar_0792.
* trans,trans-Farnesyl diphosphate => di-trans,poly-cis-Undecaprenyl diphosphate. trans,trans-Farnesyl diphosphate + 8 Isopentenyl diphosphate <=> di-trans,poly-cis-Undecaprenyl diphosphate + 8 Diphosphate (R06447, EC 2.5.1.31). Catalysed by undecaprenyl diphosphate synthase: Apar_0709.
* di-trans,poly-cis-Undecaprenyl diphosphate => di-trans,poly-cis-Undecaprenyl phosphate. di-trans,poly-cis-Undecaprenyl diphosphate + H2O <=> di-trans,poly-cis-Undecaprenyl phosphate + Orthophosphate (R05627, EC 3.6.1.27). Catalysed by undecaprenyl-diphosphatase: Apar_0381.

Other genes on the map:
* Apar_1010: penicillin-binding protein, 1A family [K21464; EC 2.4.99.28, 3.4.16.4]
* Apar_0673: penicillin-binding protein 2 [K05515; EC 3.4.16.4]
* Apar_0480: Peptidoglycan glycosyltransferase [K03587; EC 3.4.16.4]
* Apar_0750: Serine-type D-Ala-D-Ala carboxypeptidase [K07258; EC 3.4.16.4]
* Apar_1201: beta-lactamase [K21469; EC 3.4.16.4]
